Methylglyoxal Metabolism in Succinimonas amylolytica DSM 2873
Subsystem of EMBL GEMs Succinimonas amylolytica DSM 2873, a genome-scale metabolic model of Succinimonas amylolytica DSM 2873. It holds 3 reactions and 3 genes.
The model file names no subsystems; reactions are grouped by the subsystem or pathway that their identifiers have in BiGG, VMH, KEGG or MetaCyc, so a group may be only a fragment of its pathway.

reaction | equation | compartment | EC | gene rule | PMID
GLYOX: Hydroxyacylglutathione hydrolase | H2O + (R)-S-Lactoylglutathione -> Reduced glutathione + H+ + D-Lactate | cytosol | 3.1.2.6 | WP_026297794.1 | -
MGSA: Methylglyoxal synthase | Dihydroxyacetone phosphate -> Methylglyoxal + Phosphate | cytosol | 4.2.3.3 | none (spontaneous) | -
ALR2: Aldose reductase (methylglyoxal) | H+ + Methylglyoxal + Nicotinamide adenine dinucleotide phosphate - reduced -> Acetol + Nicotinamide adenine dinucleotide phosphate | cytosol | 1.1.1.- | WP_019000617.1 or WP_019001610.1 | -

Genes: WP_019000617.1, WP_019001610.1, WP_026297794.1